Dimethylallyl diphosphate biosynthesis in Rhizopogon vesiculosus

Class: Isoprenoid biosynthesis. Proteins placed by automatic annotation (unreviewed entries).

Sub-pathway: dimethylallyl diphosphate from isopentenyl diphosphate
Step 1 of 1: isopentenyl-diphosphate Delta-isomerase (EC 5.3.3.2). Genes: AZE42_05105 (A0A1J8R790)
  isopentenyl diphosphate = dimethylallyl diphosphate [RHEA:23284]
